Organism: Solanum tuberosum
Source: MapMan bin assignment (PLAZA 5.0)

Genes assigned to this bin (1):
- LOC102601271 (uncharacterized LOC102601271)

MapMan bin: Nucleotide metabolism > deoxynucleotides > salvage pathway > multisubstrate deoxyribonucleoside kinase (TK2)
Identifier: 6.3.2.2
Parent bin: Nucleotide metabolism > deoxynucleotides > salvage pathway
